Carbohydrate-active enzymes of one genome, by CAZy family (locus or protein name [GenBank protein]).
Glycoside Hydrolases (GH) in 61 proteins; GlycosylTransferases (GT) in 44 proteins; Carbohydrate Esterases (CE) in 6 proteins; Carbohydrate-Binding Modules (CBM) in 8 proteins

GH1
  MJ613_05060 [WFO44240.1]
  MJ613_04100 (BglA) [WFO44060.1]
  MJ613_00220 [WFO43336.1]
  MJ613_06845 [WFO44559.1]
GH2
  MJ613_03085 (EbgA) [WFO43868.1]
  MJ613_19860 [WFO42410.1]
GH3
  MJ613_15780 (NagZ) [WFO41655.1]
  MJ613_08475 (BglX) [WFO44855.1]
GH4
  MJ613_14555 [WFO41442.1]
  MJ613_22720 (MelA) [WFO42936.1]
  MJ613_00075 [WFO43307.1]
  MJ613_22170 [WFO42838.1]
  MJ613_06720 [WFO44536.1]
GH13
  MJ613_09800 (AmyA) [WFO45102.1]
  MJ613_00745 (MalS) [WFO43432.1]
  MJ613_22085 (TreC) [WFO42821.1]
  MJ613_12095 [WFO45519.1]
  MJ613_03065 [WFO43864.1]
GH18
  MJ613_21245 [WFO42665.1]
  MJ613_14760 [WFO41479.1]
GH19
  MJ613_11000 [WFO45322.1]
GH23
  MJ613_03810 (MltC) [WFO44003.1]
  MJ613_11215 (EmtA) [WFO45365.1]
  MJ613_06515 (MltF) [WFO44496.1]
  MJ613_11105 [WFO45343.1]
  MJ613_21420 (SltY) [WFO42699.1]
GH23+CBM50+CBM50
  MJ613_20275 (MltD) [WFO42488.1]
GH24
  MJ613_09180 [WFO44990.1]
  MJ613_10030 [WFO45145.1]
  MJ613_01005 [WFO43483.1]
  MJ613_15445 [WFO41602.1]
  MJ613_06060 [WFO44422.1]
  MJ613_05770 [WFO44371.1]
GH31
  MJ613_00315 (YicI) [WFO43353.1]
  MJ613_23995 [WFO43160.1]
GH32
  MJ613_11410 [WFO45399.1]
GH37
  MJ613_01020 [WFO43486.1]
  MJ613_11260 [WFO45373.1]
GH38
  MJ613_17840 (MngB) [WFO42035.1]
GH43
  MJ613_20760 [WFO42572.1]
GH65
  MJ613_12130 [WFO45526.1]
GH73
  MJ613_15955 (FlgJ) [WFO41687.1]
GH77
  MJ613_01520 (MalQ) [WFO43580.1]
GH78
  MJ613_10415 [WFO45215.1]
GH91
  MJ613_11415 [WFO45400.1]
GH102
  MJ613_04490 (MltA) [WFO44130.1]
GH103
  MJ613_05135 (MltB) [WFO44252.1]
GH104
  MJ613_14310 [WFO41399.1]
GH105
  MJ613_10440 [WFO45219.1]
GH130
  MJ613_03070 [WFO43865.1]
GH186
  MJ613_16110 (MdoG) [WFO45741.1]
  MJ613_12465 [WFO45586.1]
GHnc
  MJ613_00750 [WFO43433.1]
  MJ613_00125 [WFO43317.1]
  MJ613_15880 (YceG) [WFO41672.1]
GT2
  MJ613_08830 (WcaA) [WFO44925.1]
  MJ613_08850 (WcaE) [WFO44929.1]
  MJ613_10180 [WFO45171.1]
  MJ613_05460 [WFO44312.1]
  MJ613_00535 [WFO45803.1]
  MJ613_19705 [WFO42384.1]
  MJ613_08985 [WFO44954.1]
  MJ613_04245 (fragment) [WFO44085.1]
  MJ613_01200 [WFO43521.1]
  MJ613_16105 (MdoH) [WFO41715.1]
  MJ613_08990 [WFO44955.1]
GT4
  MJ613_00470 [WFO43383.1]
  MJ613_08905 (WcaL) [WFO44939.1]
  MJ613_00490 [WFO43386.1]
  MJ613_05470 [WFO44314.1]
  MJ613_04200 (TviE) [WFO45630.1]
  MJ613_08875 (WcaI) [WFO44934.1]
  MJ613_05465 [WFO44313.1]
GT5
  MJ613_01480 (GlgA) [WFO43573.1]
GT8
  MJ613_00480 (WaaO) [WFO45801.1]
  MJ613_00485 [WFO43385.1]
GT9
  MJ613_00465 (RfaQ) [WFO43382.1]
  MJ613_00505 (RfaF) [WFO43388.1]
  MJ613_00500 (RfaC) [WFO43387.1]
GT19
  MJ613_20425 (LpxB) [WFO42511.1]
GT20
  MJ613_10330 (OtsA) [WFO45199.1]
GT26
  MJ613_24375 (RffM) [WFO43221.1]
GT28
  MJ613_20860 (MurG) [WFO42592.1]
GT30
  MJ613_00460 (WaaA) [WFO43381.1]
GT35
  MJ613_01515 (MalP) [WFO43579.1]
  MJ613_01485 (GlgP) [WFO43574.1]
GT51
  MJ613_01620 (MrcA) [WFO43600.1]
  MJ613_20585 (MrcB) [WFO42542.1]
  MJ613_02465 (MtgA) [WFO43754.1]
  MJ613_06740 (PbpC) [WFO44538.1]
GT56
  MJ613_24385 [WFO43223.1]
GT84+GH189+GH94
  MJ613_15635 [WFO41632.1]
GT112
  MJ613_12420 [WFO45578.1]
GT119
  MJ613_18275 (MrdB) [WFO42112.1]
  MJ613_20865 (FtsW) [WFO42593.1]
GT120
  MJ613_24380 (WzyE) [WFO43222.1]
GT121
  MJ613_00495 (RfaL) [WFO45802.1]
GTnc
  MJ613_08980 [WFO44953.1]
  MJ613_08840 (WcaC) [WFO44927.1]
CE4+GH153
  MJ613_04240 (PgaB) [WFO44084.1]
CE8
  MJ613_17490 [WFO41976.1]
CE9
  MJ613_18105 (NagA) [WFO42085.1]
  MJ613_07295 [WFO44638.1]
  MJ613_02810 (NagA) [WFO43817.1]
CE11
  MJ613_20830 (LpxC) [WFO42586.1]
CBM34+GH13
  MJ613_19550 (MalZ) [WFO42355.1]
CBM48+GH13
  MJ613_01465 (GlgB) [WFO43570.1]
  MJ613_01470 (GlgX) [WFO43571.1]
CBM50
  MJ613_04870 (NlpD) [WFO44202.1]
  MJ613_04170 [WFO44073.1]
  MJ613_15215 (MepM) [WFO41563.1]
  MJ613_05320 (LysM) [WFO44284.1]

Together, these records describe Citrobacter braakii P1.